# Ubiquitin mediated proteolysis - Stereum hirsutum
KEGG pathway shs04120
Organism: Stereum hirsutum (Eukaryotes > Fungi > Basidiomycetes > Agaricomycetes)
Derived from the reference map by orthology, which does not show that the pathway is active here.
Class: Genetic Information Processing > Folding, sorting and degradation

Protein ubiquitination plays an important role in eukaryotic cellular processes. It mainly functions as a signal for 26S proteasome dependent protein degradation. The addition of ubiquitin to proteins being degraded is performed by a reaction cascade consisting of three enzymes, named E1 (ubiquitin activating enzyme), E2 (ubiquitin conjugating enzyme), and E3 (ubiquitin ligase). Each E3 has specificity to its substrate, or proteins to be targeted by ubiquitination. Many E3s are discovered in eukaryotes and they are classified into four types: HECT type, U-box type, single RING-finger type, and multi-subunit RING-finger type. Multi-subunit RING-finger E3s are exemplified by cullin-Rbx E3s and APC/C. They consist of a RING-finger-containing subunit (RBX1 or RBX2) that functions to bind E2s, a scaffold-like cullin molecule, adaptor proteins, and a target recognizing subunit that binds substrates.

Genes:
STEHIDRAFT_43883: hypothetical protein [K02927]
STEHIDRAFT_121666: ubiquitin/40s ribosomal protein S27a fusion [K02977]
STEHIDRAFT_77555: ubiquitin activating enzyme [K03178; EC 6.2.1.45]
STEHIDRAFT_147609: hypothetical protein [K10684; EC 6.2.1.45]
STEHIDRAFT_106076: hypothetical protein [K10685; EC 6.2.1.45]
STEHIDRAFT_51350: hypothetical protein [K10686; EC 6.2.1.64]
STEHIDRAFT_34041: ubiquitin-conjugating enzyme [K10573; EC 2.3.2.23]
STEHIDRAFT_103074: ubiquitin-conjugating enzyme E2 [K06688; EC 2.3.2.23]
